A KEGG organism pathway
Organism: Brevibacillus composti (Prokaryotes > Bacteria > Bacilli > Brevibacillus)
The steps and any description are KEGG's general ones. This genome's genes are matched to them by orthology.

Reaction sequence 1:
Step 1: Pyruvate + Thiamin diphosphate => 2-(alpha-Hydroxyethyl)thiamine diphosphate. Pyruvate + Thiamin diphosphate <=> 2-(alpha-Hydroxyethyl)thiamine diphosphate + CO2 (R00014, EC 1.2.4.1). Catalysed by pyruvate dehydrogenase E1 component subunit alpha: pdhA (JD108_10545); pyruvate dehydrogenase E1 component subunit beta: JD108_10550.
Step 2: 2-(alpha-Hydroxyethyl)thiamine diphosphate + Enzyme N6-(lipoyl)lysine <=> [Dihydrolipoyllysine-residue acetyltransferase] S-acetyldihydrolipoyllysine + Thiamin diphosphate (R03270, EC 1.2.4.1). Catalysed by pyruvate dehydrogenase E1 component subunit alpha: pdhA; pyruvate dehydrogenase E1 component subunit beta: JD108_10550.
Step 3: [Dihydrolipoyllysine-residue acetyltransferase] S-acetyldihydrolipoyllysine => Acetyl-CoA + Enzyme N6-(dihydrolipoyl)lysine. Acetyl-CoA + Enzyme N6-(dihydrolipoyl)lysine <=> CoA + [Dihydrolipoyllysine-residue acetyltransferase] S-acetyldihydrolipoyllysine (R02569, EC 2.3.1.12). Catalysed by pyruvate dehydrogenase E2 component (dihydrolipoyllysine-residue acetyltransferase): JD108_10555.
  Alternative to steps 1-3: Pyruvate => Acetyl-CoA. Pyruvate + CoA + NAD+ <=> Acetyl-CoA + CO2 + NADH + H+ (R00209, EC 1.2.1.104). Catalysed by pyruvate dehydrogenase E1 component subunit alpha: pdhA; pyruvate dehydrogenase E1 component subunit beta: JD108_10550; dihydrolipoyl dehydrogenase: lpdA (JD108_13015), lpdA (JD108_10560); pyruvate dehydrogenase E2 component (dihydrolipoyllysine-residue acetyltransferase): JD108_10555.
Step 4: Enzyme N6-(dihydrolipoyl)lysine <=> Enzyme N6-(lipoyl)lysine. Enzyme N6-(dihydrolipoyl)lysine + NAD+ <=> Enzyme N6-(lipoyl)lysine + NADH + H+ (R07618, EC 1.8.1.4). Catalysed by dihydrolipoyl dehydrogenase: lpdA.

Reaction sequence 2:
Step 1: Glycine + Lipoylprotein <=> [Protein]-S8-aminomethyldihydrolipoyllysine + CO2 (R03425, EC 1.4.4.2). Catalysed by glycine cleavage system P protein (glycine dehydrogenase) subunit 1: gcvPA (JD108_13345); glycine cleavage system P protein (glycine dehydrogenase) subunit 2: gcvPB (JD108_13340).
Step 2: [Protein]-S8-aminomethyldihydrolipoyllysine + Tetrahydrofolate <=> Dihydrolipoylprotein + 5,10-Methylenetetrahydrofolate + Ammonia (R04125, EC 2.1.2.10). Catalysed by glycine cleavage system T protein (aminomethyltransferase): gcvT (JD108_13350).
Step 3: Dihydrolipoylprotein <=> Lipoylprotein. Dihydrolipoylprotein + NAD+ <=> Lipoylprotein + NADH + H+ (R03815, EC 1.8.1.4). Catalysed by dihydrolipoyl dehydrogenase: lpdA.
Step 4: From the substrate of step 2: Glycine + Tetrahydrofolate => Ammonia + 5,10-Methylenetetrahydrofolate. Glycine + Tetrahydrofolate + NAD+ <=> 5,10-Methylenetetrahydrofolate + Ammonia + CO2 + NADH + H+ (R01221, EC 1.4.1.27). Catalysed by glycine cleavage system P protein (glycine dehydrogenase) subunit 1: gcvPA; glycine cleavage system P protein (glycine dehydrogenase) subunit 2: gcvPB; dihydrolipoyl dehydrogenase: lpdA; glycine cleavage system T protein (aminomethyltransferase): gcvT; glycine cleavage system H protein: gcvH (JD108_04365), gcvH (JD108_06715).

Reaction sequence 3:
Step 1: Octanoyl-[acp] => [Glycine cleavage system H]-N6-octanoyl-L-lysine. Octanoyl-[acp] + Glycine cleavage system H <=> [Glycine cleavage system H]-N6-octanoyl-L-lysine + Acyl-carrier protein (R12428, EC 2.3.1.181). Catalysed by lipoyl(octanoyl) transferase: JD108_13335.
Step 2: [Glycine cleavage system H]-N6-octanoyl-L-lysine => Dihydrolipoylprotein. [Glycine cleavage system H]-N6-octanoyl-L-lysine + [Fe-S] cluster scaffold protein carrying a [4Fe-4S]2+ cluster + 2 S-Adenosyl-L-methionine + 2 Reduced [2Fe-2S] ferredoxin + 8 H+ <=> Dihydrolipoylprotein + [Fe-S] cluster scaffold protein + 2 Hydrogen sulfide + 4 Fe2+ + 2 L-Methionine + 2 5'-Deoxyadenosine + 2 Oxidized [2Fe-2S] ferredoxin (R12424, EC 2.8.1.8). Catalysed by lipoyl synthase: lipA (JD108_04925).
Step 3: Dihydrolipoylprotein => Enzyme N6-(dihydrolipoyl)lysine. Dihydrolipoylprotein + Lipoyl-carrier protein E2 <=> Glycine cleavage system H + Enzyme N6-(dihydrolipoyl)lysine (R12432, EC 2.3.1.204). Catalysed by lipoyl-[GcvH]:protein N-lipoyltransferase: JD108_10370.

Further reactions:
  [Lipoyl-carrier protein E2]-N6-octanoyl-L-lysine => Enzyme N6-(dihydrolipoyl)lysine. [Lipoyl-carrier protein E2]-N6-octanoyl-L-lysine + [Fe-S] cluster scaffold protein carrying a [4Fe-4S]2+ cluster + 2 S-Adenosyl-L-methionine + 2 Reduced [2Fe-2S] ferredoxin + 8 H+ <=> Enzyme N6-(dihydrolipoyl)lysine + [Fe-S] cluster scaffold protein + 2 Hydrogen sulfide + 4 Fe2+ + 2 L-Methionine + 2 5'-Deoxyadenosine + 2 Oxidized [2Fe-2S] ferredoxin (R12423, EC 2.8.1.8). Catalysed by lipoyl synthase: lipA.
  Links Enzyme N6-(dihydrolipoyl)lysine + 2-Methylpropanoyl-CoA and [Dihydrolipoyllysine-residue (2-methylpropanoyl)transferase] S-(2-methylpropanoyl)dihydrolipoyllysine. 2-Methylpropanoyl-CoA + Enzyme N6-(dihydrolipoyl)lysine <=> CoA + [Dihydrolipoyllysine-residue (2-methylpropanoyl)transferase] S-(2-methylpropanoyl)dihydrolipoyllysine (R02662, EC 2.3.1.168). Catalysed by 2-oxoisovalerate dehydrogenase E2 component (dihydrolipoyl transacylase): JD108_13000.
  Links Enzyme N6-(dihydrolipoyl)lysine + (S)-2-Methylbutanoyl-CoA and [Dihydrolipoyllysine-residue (2-methylpropanoyl)transferase] S-(2-methylbutanoyl)dihydrolipoyllysine. (S)-2-Methylbutanoyl-CoA + Enzyme N6-(dihydrolipoyl)lysine <=> CoA + [Dihydrolipoyllysine-residue (2-methylpropanoyl)transferase] S-(2-methylbutanoyl)dihydrolipoyllysine (R03174, EC 2.3.1.168). Catalysed by 2-oxoisovalerate dehydrogenase E2 component (dihydrolipoyl transacylase): JD108_13000.
  Links Enzyme N6-(dihydrolipoyl)lysine + 3-Methylbutanoyl-CoA and [Dihydrolipoyllysine-residue (2-methylpropanoyl)transferase] S-(3-methylbutanoyl)dihydrolipoyllysine. 3-Methylbutanoyl-CoA + Enzyme N6-(dihydrolipoyl)lysine <=> CoA + [Dihydrolipoyllysine-residue (2-methylpropanoyl)transferase] S-(3-methylbutanoyl)dihydrolipoyllysine (R04097, EC 2.3.1.168). Catalysed by 2-oxoisovalerate dehydrogenase E2 component (dihydrolipoyl transacylase): JD108_13000.
  Links Thiamin diphosphate + 3-Methyl-2-oxobutanoic acid and 2-Methyl-1-hydroxypropyl-ThPP. 3-Methyl-2-oxobutanoic acid + Thiamin diphosphate <=> 2-Methyl-1-hydroxypropyl-ThPP + CO2 (R07599, EC 1.2.4.4). Catalysed by 2-oxoisovalerate dehydrogenase E1 component subunit alpha: JD108_13010; 2-oxoisovalerate dehydrogenase E1 component subunit beta: JD108_13005.
  Links 2-Methyl-1-hydroxypropyl-ThPP + Enzyme N6-(lipoyl)lysine and Thiamin diphosphate + [Dihydrolipoyllysine-residue (2-methylpropanoyl)transferase] S-(2-methylpropanoyl)dihydrolipoyllysine. 2-Methyl-1-hydroxypropyl-ThPP + Enzyme N6-(lipoyl)lysine <=> [Dihydrolipoyllysine-residue (2-methylpropanoyl)transferase] S-(2-methylpropanoyl)dihydrolipoyllysine + Thiamin diphosphate (R07600, EC 1.2.4.4). Catalysed by 2-oxoisovalerate dehydrogenase E1 component subunit alpha: JD108_13010; 2-oxoisovalerate dehydrogenase E1 component subunit beta: JD108_13005.
  Links Thiamin diphosphate + 4-Methyl-2-oxopentanoate and 3-Methyl-1-hydroxybutyl-ThPP. 4-Methyl-2-oxopentanoate + Thiamin diphosphate <=> 3-Methyl-1-hydroxybutyl-ThPP + CO2 (R07601, EC 1.2.4.4). Catalysed by 2-oxoisovalerate dehydrogenase E1 component subunit alpha: JD108_13010; 2-oxoisovalerate dehydrogenase E1 component subunit beta: JD108_13005.
  Links 3-Methyl-1-hydroxybutyl-ThPP + Enzyme N6-(lipoyl)lysine and Thiamin diphosphate + [Dihydrolipoyllysine-residue (2-methylpropanoyl)transferase] S-(3-methylbutanoyl)dihydrolipoyllysine. 3-Methyl-1-hydroxybutyl-ThPP + Enzyme N6-(lipoyl)lysine <=> [Dihydrolipoyllysine-residue (2-methylpropanoyl)transferase] S-(3-methylbutanoyl)dihydrolipoyllysine + Thiamin diphosphate (R07602, EC 1.2.4.4). Catalysed by 2-oxoisovalerate dehydrogenase E1 component subunit alpha: JD108_13010; 2-oxoisovalerate dehydrogenase E1 component subunit beta: JD108_13005.
  Links Thiamin diphosphate + (S)-3-Methyl-2-oxopentanoic acid and 2-Methyl-1-hydroxybutyl-ThPP. (S)-3-Methyl-2-oxopentanoic acid + Thiamin diphosphate <=> 2-Methyl-1-hydroxybutyl-ThPP + CO2 (R07603, EC 1.2.4.4). Catalysed by 2-oxoisovalerate dehydrogenase E1 component subunit alpha: JD108_13010; 2-oxoisovalerate dehydrogenase E1 component subunit beta: JD108_13005.
  Links 2-Methyl-1-hydroxybutyl-ThPP + Enzyme N6-(lipoyl)lysine and Thiamin diphosphate + [Dihydrolipoyllysine-residue (2-methylpropanoyl)transferase] S-(2-methylbutanoyl)dihydrolipoyllysine. 2-Methyl-1-hydroxybutyl-ThPP + Enzyme N6-(lipoyl)lysine <=> [Dihydrolipoyllysine-residue (2-methylpropanoyl)transferase] S-(2-methylbutanoyl)dihydrolipoyllysine + Thiamin diphosphate (R07604, EC 1.2.4.4). Catalysed by 2-oxoisovalerate dehydrogenase E1 component subunit alpha: JD108_13010; 2-oxoisovalerate dehydrogenase E1 component subunit beta: JD108_13005.

This pathway is Lipoic acid metabolism - Brevibacillus composti.
KEGG pathway bcop00785
Class: Metabolism > Metabolism of cofactors and vitamins

Modules complete in this genome:
  Glycine cleavage system (M00621)
  Pyruvate oxidation, pyruvate => acetyl-CoA (M00307)
  Lipoic acid biosynthesis, animals and bacteria, octanoyl-ACP => dihydrolipoyl-H => dihydrolipoyl-E2 (M00883)
